Organism: Thioploca ingrica, genome GCA_000828835.1 (Gammaproteobacteria); 9 of 9 orthologous groups of one pathway present.

- LpxA, Acyl-[acyl carrier protein]--UDP-N-acetylglucosamine O-acyltransferase (COG1043; EC 2.3.1.129): THII_1735 (BAP56032.1, 257 aa)
  a (3R)-hydroxyacyl-[ACP] + UDP-N-acetyl-alpha-D-glucosamine = a UDP-3-O-[(3R)-3-hydroxyacyl]-N-acetyl-alpha-D-glucosamine + holo-[ACP]
- LpxC, UDP-3-O-acyl-N-acetylglucosamine deacetylase (COG0774; EC 3.5.1.108): THII_2539 (BAP56836.1, 304 aa)
  a UDP-3-O-[(3R)-3-hydroxyacyl]-N-acetyl-alpha-D-glucosamine + H2O = a UDP-3-O-[(3R)-3-hydroxyacyl]-alpha-D-glucosamine + acetate
- LpxD, UDP-3-O-[3-hydroxymyristoyl] glucosamine N-acyltransferase (COG1044; EC 2.3.1.191): THII_1737 (BAP56034.1, 342 aa), THII_3100 (BAP57397.1, 248 aa)
  a UDP-3-O-[(3R)-3-hydroxyacyl]-alpha-D-glucosamine + a (3R)-hydroxyacyl-[ACP] = a UDP-2-N,3-O-bis[(3R)-3-hydroxyacyl]-alpha-D-glucosamine + holo-[ACP] + H(+)
- LpxB, Lipid A disaccharide synthetase (COG0763; EC 2.4.1.182): THII_1734 (BAP56031.1, 387 aa)
  a lipid X + a UDP-2-N,3-O-bis[(3R)-3-hydroxyacyl]-alpha-D-glucosamine = a lipid A disaccharide + UDP + H(+)
- LpxK, Tetraacyldisaccharide-1-P 4'-kinase (Lipid A 4'-kinase) (COG1663; EC 2.7.1.130): THII_1427 (BAP55724.1, 332 aa)
  a lipid A disaccharide + ATP = a lipid IVA + ADP + H(+)
- KdsA, 3-deoxy-D-manno-octulosonic acid (KDO) 8-phosphate synthase (COG2877; EC 2.5.1.55): THII_3631 (BAP57928.1, 281 aa)
  D-arabinose 5-phosphate + phosphoenolpyruvate + H2O = 3-deoxy-alpha-D-manno-2-octulosonate-8-phosphate + phosphate
- KdsB, CMP-2-keto-3-deoxyoctulosonic acid synthetase (COG1212; EC 2.7.7.38): THII_0605 (BAP54902.1, 249 aa)
  3-deoxy-alpha-D-manno-oct-2-ulosonate + CTP = CMP-3-deoxy-beta-D-manno-octulosonate + diphosphate
- KdtA, 3-deoxy-D-manno-octulosonic-acid transferase (COG1519; EC 2.4.99.12;EC 2.4.99.13): THII_2689 (BAP56986.1, 425 aa)
  a lipid IVA + CMP-3-deoxy-beta-D-manno-octulosonate = an alpha-Kdo-(2->6)-lipid IVA + CMP + H(+); an alpha-Kdo-(2->6)-lipid IVA + CMP-3-deoxy-beta-D-manno-octulosonate = an alpha-Kdo-(2->4)-alpha-Kdo-(2->6)-lipid IVA + CMP + H(+)
- LpxP, Palmitoleoyl-ACP: Kdo2-lipid-IV acyltransferase (COG1560; EC 2.3.1.242): THII_2067 (BAP56364.1, 296 aa), THII_3912 (BAP58209.1, 306 aa)
  (9Z)-hexadecenoyl-[ACP] + alpha-Kdo-(2->4)-alpha-Kdo-(2->6)-lipid IVA (E. coli) = (9Z)-hexadecenoyl-(Kdo)2-lipid IVA (E. coli) + holo-[ACP]

Pathway or system: Lipid A biosynthesis.
